Protein lipoylation via endogenous pathway in Rhizobium subbaraonis

Class: Protein modification. Proteins placed by automatic annotation (unreviewed entries).

Sub-pathway: protein N(6)-(lipoyl)lysine from octanoyl-[acyl-carrier-protein]
Step 1 of 2: lipoyl(octanoyl) transferase (EC 2.3.1.181). Genes: lipB (SAMN05892877_11025, A0A285UKY8)
  octanoyl-[ACP] + L-lysyl-[protein] = N(6)-octanoyl-L-lysyl-[protein] + holo-[ACP] + H(+) [RHEA:17665]
Step 2 of 2: lipoyl synthase (EC 2.8.1.8). Genes: lipA (SAMN05892877_105279, A0A285UAA2)
  [[Fe-S] cluster scaffold protein carrying a second [4Fe-4S](2+) cluster] + N(6)-octanoyl-L-lysyl-[protein] + 2 oxidized [2Fe-2S]-[ferredoxin] + 2 S-adenosyl-L-methionine + 4 H(+) = [[Fe-S] cluster scaffold protein] + N(6)-[(R)-dihydrolipoyl]-L-lysyl-[protein] + 4 Fe(3+) + 2 hydrogen sulfide + 2 5'-deoxyadenosine + 2 L-methionine + 2 reduced [2Fe-2S]-[ferredoxin] [RHEA:16585]
